Organism: Thioalkalivibrio paradoxus ARh 1. Proteins placed by automatic annotation (unreviewed entries).

Sub-pathway: FMN from riboflavin (ATP route)
Step 1 of 1: riboflavin kinase (EC 2.7.1.26); FAD synthase (EC 2.7.7.2). Genes: THITH_00950 (W0DJL3)
  riboflavin + ATP = FMN + ADP + H(+) [RHEA:14357]
  FMN + ATP + H(+) = FAD + diphosphate [RHEA:17237]

Pathway: FMN biosynthesis (cofactor biosynthesis) in Thioalkalivibrio paradoxus ARh 1.
